Pathway: Glycolysis / Gluconeogenesis - Hoylesella enoeca
KEGG pathway peo00010
Organism: Hoylesella enoeca (Prokaryotes > Bacteria > Bacteroidota > Hoylesella)
Derived from the reference map by orthology, which does not show that the pathway is active here.
Class: Metabolism > Carbohydrate metabolism

Glycolysis is the process of converting glucose into pyruvate and generating small amounts of ATP (energy) and NADH (reducing power). It is a central pathway that produces important precursor metabolites: six-carbon compounds of glucose-6P and fructose-6P and three-carbon compounds of glycerone-P, glyceraldehyde-3P, glycerate-3P, phosphoenolpyruvate, and pyruvate. Acetyl-CoA, another important precursor metabolite, is produced by oxidative decarboxylation of pyruvate. When the enzyme genes of this pathway are examined in completely sequenced genomes, the reaction steps of three-carbon compounds from glycerone-P to pyruvate form a conserved core module, which is found in almost all organisms and which sometimes contains operon structures in bacterial genomes. Gluconeogenesis is a synthesis pathway of glucose from noncarbohydrate precursors. It is essentially a reversal of glycolysis with minor variations of alternative paths.

Glycolysis (Embden-Meyerhof pathway), glucose => pyruvate (module M00001, partly present):
(1) alpha-D-Glucose => alpha-D-Glucose 6-phosphate. ATP + alpha-D-Glucose <=> ADP + alpha-D-Glucose 6-phosphate (R01786, EC 2.7.1.2). Catalysed by glucokinase: AS203_03710, AS203_10350.
(2) alpha-D-Glucose 6-phosphate <=> D-Fructose 6-phosphate (R13199, EC 5.3.1.9). Catalysed by glucose-6-phosphate isomerase: AS203_06575.
(3) D-Fructose 6-phosphate => D-Fructose 1,6-bisphosphate. ATP + D-Fructose 6-phosphate <=> ADP + D-Fructose 1,6-bisphosphate (R00756, EC 2.7.1.11). Catalysed by 6-phosphofructokinase 1: AS203_05040.
(4) D-Fructose 1,6-bisphosphate <=> Glycerone phosphate + D-Glyceraldehyde 3-phosphate (R01068, EC 4.1.2.13). Catalysed by fructose-bisphosphate aldolase, class II: AS203_01630; fructose-bisphosphate aldolase, class I: AS203_00030.
(5) Glycerone phosphate <=> D-Glyceraldehyde 3-phosphate. Reaction R01015. No gene is listed for this step.
(6) D-Glyceraldehyde 3-phosphate <=> 3-Phospho-D-glyceroyl phosphate. D-Glyceraldehyde 3-phosphate + Orthophosphate + NAD+ <=> 3-Phospho-D-glyceroyl phosphate + NADH + H+ (R01061, EC 1.2.1.12). Catalysed by glyceraldehyde 3-phosphate dehydrogenase (phosphorylating): AS203_02265.
(7) 3-Phospho-D-glyceroyl phosphate <=> 3-Phospho-D-glycerate. ATP + 3-Phospho-D-glycerate <=> ADP + 3-Phospho-D-glyceroyl phosphate (R01512, EC 2.7.2.3). Catalysed by phosphoglycerate kinase: pgk (AS203_08660).
(8) 3-Phospho-D-glycerate <=> 2-Phospho-D-glycerate. 2-Phospho-D-glycerate <=> 3-Phospho-D-glycerate (R01518, EC 5.4.2.11, 5.4.2.12). Catalysed by 2,3-bisphosphoglycerate-dependent phosphoglycerate mutase: gpmA (AS203_11315); 2,3-bisphosphoglycerate-independent phosphoglycerate mutase: AS203_10205.
(9) 2-Phospho-D-glycerate <=> Phosphoenolpyruvate. 2-Phospho-D-glycerate <=> Phosphoenolpyruvate + H2O (R00658, EC 4.2.1.11). Catalysed by enolase 1/2/3: eno (AS203_06360).
(10) Phosphoenolpyruvate => Pyruvate. ATP + Pyruvate <=> ADP + Phosphoenolpyruvate (R00200, EC 2.7.1.40). Catalysed by pyruvate kinase: AS203_08800.

Further reactions:
Oxaloacetate => Phosphoenolpyruvate. ATP + Oxaloacetate <=> ADP + Phosphoenolpyruvate + CO2 (R00341, EC 4.1.1.49). Catalysed by phosphoenolpyruvate carboxykinase (ATP): AS203_11115.
Pyruvate <=> Acetyl-CoA. 2 Reduced ferredoxin + Acetyl-CoA + CO2 + 2 H+ <=> 2 Oxidized ferredoxin + Pyruvate + CoA (R01196, EC 1.2.7.1, 1.2.7.11). Catalysed by 2-oxoglutarate/2-oxoacid ferredoxin oxidoreductase subunit alpha: AS203_00305, AS203_09520; 2-oxoglutarate/2-oxoacid ferredoxin oxidoreductase subunit beta: AS203_00300, AS203_09525; pyruvate-ferredoxin/flavodoxin oxidoreductase: AS203_04280.
Enzyme N6-(dihydrolipoyl)lysine <=> Enzyme N6-(lipoyl)lysine. Enzyme N6-(dihydrolipoyl)lysine + NAD+ <=> Enzyme N6-(lipoyl)lysine + NADH + H+ (R07618, EC 1.8.1.4). Catalysed by dihydrolipoyl dehydrogenase: AS203_07195.
alpha-D-Glucose <=> beta-D-Glucose (R01602, EC 5.1.3.3). Catalysed by aldose 1-epimerase: AS203_09170.
beta-D-Glucose => beta-D-Glucose 6-phosphate. ATP + beta-D-Glucose <=> ADP + beta-D-Glucose 6-phosphate (R01600, EC 2.7.1.2). Catalysed by glucokinase: AS203_03710, AS203_10350.
alpha-D-Glucose 6-phosphate <=> beta-D-Glucose 6-phosphate (R02739, EC 5.3.1.9). Catalysed by glucose-6-phosphate isomerase: AS203_06575.
alpha-D-Glucose 6-phosphate <=> beta-D-Fructose 6-phosphate (R02740, EC 5.3.1.9). Catalysed by glucose-6-phosphate isomerase: AS203_06575.
D-Fructose 6-phosphate <=> D-Fructose 1,6-bisphosphate. Diphosphate + D-Fructose 6-phosphate <=> Orthophosphate + D-Fructose 1,6-bisphosphate (R00764, EC 2.7.1.90). Catalysed by diphosphate-dependent phosphofructokinase: AS203_05915.
Pyruvate <=> Phosphoenolpyruvate. ATP + Pyruvate + Orthophosphate <=> AMP + Phosphoenolpyruvate + Diphosphate (R00206, EC 2.7.9.1). Catalysed by pyruvate, orthophosphate dikinase: AS203_02335.
Acetate => Acetyl-CoA. ATP + Acetate + CoA <=> AMP + Diphosphate + Acetyl-CoA (R00235, EC 6.2.1.1). Catalysed by acetyl-CoA synthetase: AS203_10870.
D-Glucose 1-phosphate <=> alpha-D-Glucose 6-phosphate (R00959, EC 5.4.2.2). Catalysed by phosphoglucomutase: AS203_07845.

Modules complete in this genome:
Pyruvate oxidation, pyruvate => acetyl-CoA (M00307)
